Organism: Triticum urartu

Inferred computationally, by protein orthology, from the curated rice pathway; names of forms and residue numbers follow that pathway's proteins.

Steps:

1. 2-hydroxyformononetin+NADPH->(-)-vestitone+NADP+
2-hydroxyformononetin + NADPH + H+ → (-)-vestitone + NADP+
Location: cytosol
Enzyme or catalyst: LOC125519602, 2'-hydroxyisoflavone reductase activity (EC 1.3.1.45)

Participating genes (1): LOC125519602

Pathway: Medicarpin biosynthesis
Plant Reactome R-TUR-1119453; GO: flavonoid phytoalexin biosynthetic process (GO:0009716)

Part of: Secondary metabolism